A KEGG organism pathway
Organism: Candidatus Bandiella euplotis (Prokaryotes > Bacteria > Alphaproteobacteria > Bandiella)
Projected from a reference pathway through KEGG orthologs, so not all of it need apply to this organism.
Only part of this genome's gene assignments is listed here.

Reactions
- Pantetheine 4'-phosphate <=> Dephospho-CoA. ATP + Pantetheine 4'-phosphate <=> Diphosphate + Dephospho-CoA (R03035, EC 2.7.7.3). Catalysed by pantetheine-phosphate adenylyltransferase: Bandiella_01355.
- Pantothenate => D-4'-Phosphopantothenate. ATP + Pantothenate <=> ADP + D-4'-Phosphopantothenate (R03018, EC 2.7.1.33). Catalysed by type III pantothenate kinase: Bandiella_00085.
- CoA + Apo-[acyl-carrier protein] => Acyl-carrier protein + Adenosine 3',5'-bisphosphate. CoA + Apo-[acyl-carrier protein] <=> Adenosine 3',5'-bisphosphate + Acyl-carrier protein (R01625, EC 2.7.8.7). Catalysed by holo-[acyl-carrier protein] synthase: Bandiella_00672.
- Pantetheine => Pantetheine 4'-phosphate. ATP + Pantetheine <=> ADP + Pantetheine 4'-phosphate (R02971, EC 2.7.1.33). Catalysed by type III pantothenate kinase: Bandiella_00085.
- N-((R)-Pantothenoyl)-L-cysteine => (R)-4'-Phosphopantothenoyl-L-cysteine. ATP + N-((R)-Pantothenoyl)-L-cysteine <=> ADP + (R)-4'-Phosphopantothenoyl-L-cysteine (R04391, EC 2.7.1.33). Catalysed by type III pantothenate kinase: Bandiella_00085.

This pathway is Pantothenate and CoA biosynthesis - Candidatus Bandiella euplotis.
KEGG pathway bwf00770
Class: Metabolism > Metabolism of cofactors and vitamins
